Pathway: Biotin metabolism - Gilliamella apis
KEGG pathway gaq00780
Organism: Gilliamella apis (Prokaryotes > Bacteria > other Gammaproteobacteria > Gilliamella)
Projected from a reference pathway through KEGG orthologs, so not all of it need apply to this organism.
Class: Metabolism > Metabolism of cofactors and vitamins

[Pimeloyl-ACP biosynthesis, BioC-BioH pathway, malonyl-ACP => pimeloyl-ACP (module M00572, partly present)]
(1) Malonyl-[acyl-carrier protein] => Malonyl-[acp] methyl ester. Reaction R09543. No gene is listed for this step.
(2) Malonyl-[acp] methyl ester => 3-Ketoglutaryl-[acp] methyl ester. Malonyl-[acp] methyl ester + Malonyl-[acyl-carrier protein] <=> 3-Ketoglutaryl-[acp] methyl ester + CO2 + Acyl-carrier protein (R10115, EC 2.3.1.179, 2.3.1.41). Catalysed by 3-oxoacyl-[acyl-carrier-protein] synthase I: fabB (RAM11_06130), RAM11_09980; 3-oxoacyl-[acyl-carrier-protein] synthase II: fabF (RAM11_02735), RAM11_09995.
(3) 3-Ketoglutaryl-[acp] methyl ester => 3-Hydroxyglutaryl-[acp] methyl ester. 3-Ketoglutaryl-[acp] methyl ester + NADPH + H+ <=> 3-Hydroxyglutaryl-[acp] methyl ester + NADP+ (R10116, EC 1.1.1.100). Catalysed by 3-oxoacyl-[acyl-carrier protein] reductase: fabG (RAM11_02725), RAM11_09990.
(4) 3-Hydroxyglutaryl-[acp] methyl ester => Enoylglutaryl-[acp] methyl ester. 3-Hydroxyglutaryl-[acp] methyl ester <=> Enoylglutaryl-[acp] methyl ester + H2O (R10117, EC 4.2.1.59). Catalysed by 3-hydroxyacyl-[acyl-carrier-protein] dehydratase: fabZ (RAM11_01800).
(5) Enoylglutaryl-[acp] methyl ester => Glutaryl-[acp] methyl ester. Enoylglutaryl-[acp] methyl ester + NADPH + H+ <=> Glutaryl-[acp] methyl ester + NADP+ (R10118, EC 1.3.1.10). Catalysed by enoyl-[acyl-carrier protein] reductase I: fabI (RAM11_00325).
(6) Glutaryl-[acp] methyl ester => 3-Ketopimeloyl-[acp] methyl ester. Glutaryl-[acp] methyl ester + Malonyl-[acyl-carrier protein] <=> 3-Ketopimeloyl-[acp] methyl ester + CO2 + Acyl-carrier protein (R10119, EC 2.3.1.179, 2.3.1.41). Catalysed by 3-oxoacyl-[acyl-carrier-protein] synthase I: fabB, RAM11_09980; 3-oxoacyl-[acyl-carrier-protein] synthase II: fabF, RAM11_09995.
(7) 3-Ketopimeloyl-[acp] methyl ester => 3-Hydroxypimeloyl-[acp] methyl ester. 3-Ketopimeloyl-[acp] methyl ester + NADPH + H+ <=> 3-Hydroxypimeloyl-[acp] methyl ester + NADP+ (R10120, EC 1.1.1.100). Catalysed by 3-oxoacyl-[acyl-carrier protein] reductase: fabG, RAM11_09990.
(8) 3-Hydroxypimeloyl-[acp] methyl ester => Enoylpimeloyl-[acp] methyl ester. 3-Hydroxypimeloyl-[acp] methyl ester <=> Enoylpimeloyl-[acp] methyl ester + H2O (R10121, EC 4.2.1.59). Catalysed by 3-hydroxyacyl-[acyl-carrier-protein] dehydratase: fabZ.
(9) Enoylpimeloyl-[acp] methyl ester => Pimeloyl-[acyl-carrier protein] methyl ester. Enoylpimeloyl-[acp] methyl ester + NADPH + H+ <=> Pimeloyl-[acyl-carrier protein] methyl ester + NADP+ (R10122, EC 1.3.1.10). Catalysed by enoyl-[acyl-carrier protein] reductase I: fabI.
(10) Pimeloyl-[acyl-carrier protein] methyl ester => Pimeloyl-[acyl-carrier protein]. Reaction R09725. No gene is listed for this step.

[Further reactions]
- Dethiobiotin => Biotin. Dethiobiotin + Sulfur donor + 2 S-Adenosyl-L-methionine + 2 e- + 2 H+ <=> Biotin + 2 L-Methionine + 2 5'-Deoxyadenosine (R01078, EC 2.8.1.6). Catalysed by biotin synthase: bioB (RAM11_01985).
- Biotin => Biotinyl-5'-AMP. ATP + Biotin <=> Diphosphate + Biotinyl-5'-AMP (R01074, EC 6.3.4.15). Catalysed by BirA family transcriptional regulator, biotin operon repressor / biotin---[acetyl-CoA-carboxylase] ligase: birA (RAM11_05005).
- Biotinyl-5'-AMP => Holo-[carboxylase]. Biotinyl-5'-AMP + Apo-[carboxylase] <=> AMP + Holo-[carboxylase] (R05145, EC 6.3.4.15). Catalysed by BirA family transcriptional regulator, biotin operon repressor / biotin---[acetyl-CoA-carboxylase] ligase: birA.
